Organism: Cyclopterus lumpus. Proteins placed by automatic annotation (unreviewed entries).

Other members. Genes: ENSCLMG00005009515.1 (A0A8C2XJQ4)

Pathway: tetrahydrobiopterin biosynthesis (cofactor biosynthesis) in Cyclopterus lumpus.
